Pentose phosphate pathway in Dyella dinghuensis

Class: Carbohydrate degradation. Proteins placed by automatic annotation (unreviewed entries).

Sub-pathway: D-ribose 5-phosphate from D-ribulose 5-phosphate (non-oxidative stage)
Step 1 of 1: ribose-5-phosphate isomerase (EC 5.3.1.6). Genes: rpiA (EKH79_08665, A0A432LU61)
  aldehydo-D-ribose 5-phosphate = D-ribulose 5-phosphate [RHEA:14657]

Sub-pathway: D-glyceraldehyde 3-phosphate and beta-D-fructose 6-phosphate from D-ribose 5-phosphate and D-xylulose 5-phosphate (non-oxidative stage)
Step 2 of 3: transaldolase (EC 2.2.1.2). Genes: tal (EKH79_11715, A0A3S0WN64), tal (EKH79_13370, A0A3S0WNM0)
  D-sedoheptulose 7-phosphate + D-glyceraldehyde 3-phosphate = D-erythrose 4-phosphate + beta-D-fructose 6-phosphate [RHEA:17053]

Sub-pathway: D-ribulose 5-phosphate from D-glucose 6-phosphate (oxidative stage)
Step 1 of 3: glucose-6-phosphate dehydrogenase (NADP(+)) (EC 1.1.1.49); glucose-6-phosphate dehydrogenase [NAD(P)(+)] (EC 1.1.1.363). Genes: zwf (EKH79_11700, A0A3S0PB90), zwf (EKH79_13525, A0A432LS55)
  D-glucose 6-phosphate + NADP(+) = 6-phospho-D-glucono-1,5-lactone + NADPH + H(+) [RHEA:15841]
Step 2 of 3: 6-phosphogluconolactonase (EC 3.1.1.31). Genes: pgl (EKH79_13530, A0A3S0RSR4)
  6-phospho-D-glucono-1,5-lactone + H2O = 6-phospho-D-gluconate + H(+) [RHEA:12556]

Not placed at a step:
Other members. Genes: gnd (EKH79_11705, A0A3S0RDB8)
